One subsystem of EMBL GEMs Natronincola ferrireducens DSM 18346, a genome-scale metabolic model of Natronincola ferrireducens DSM 18346: 15 reactions and 18 genes.
The model file names no subsystems; reactions are grouped by the subsystem or pathway that their identifiers have in BiGG, VMH, KEGG or MetaCyc, so a group may be only a fragment of its pathway.

1. Allantoate amidinohydrolase  reversible, EC 3.5.3.4
   Allantoate + H2O ⇌ (-)-Ureidoglycolate + Urea  (cytosol)

2. N-Formyl-L-glutamate amidohydrolase, EC 3.5.1.68
   H2O + N-Formyl-L-glutamate → Formate + L-Glutamate + 2 H+  (cytosol)

3. Histidinol-phosphate transaminase, EC 2.6.1.9
   L-Glutamate + 3-(Imidazol-4-yl)-2-oxopropyl phosphate → 2-Oxoglutarate + L-Histidinol phosphate  (cytosol)
   Genes: WP_090548788.1

4. Histidinol-phosphatase, EC 3.1.3.15
   H2O + L-Histidinol phosphate → L-Histidinol + Phosphate  (cytosol)
   Genes: WP_090551206.1

5. Histidinol dehydrogenase, EC 1.1.1.23
   H2O + L-Histidinol + 2 NAD+ → 3 H+ + L-Histidine + 2 NADH  (cytosol)
   Genes: WP_090551472.1

6. Histidase r, EC 4.3.1.3
   L-Histidine → Ammonium + Urocanate  (cytosol)
   Genes: WP_090550389.1 or WP_090551247.1 or WP_090553581.1 or WP_090554360.1

7. Urocanase, EC 4.2.1.49
   H2O + Urocanate → 4-Imidazolone-5-propanoate  (cytosol)
   Genes: WP_090554384.1

8. Imidazolonepropionase, EC 3.5.2.7
   H2O + 4-Imidazolone-5-propanoate → H+ + N-Formimidoyl-L-glutamate  (cytosol)
   Genes: WP_090550739.1 or WP_090553815.1 or WP_090554435.1

9. Formimidoylglutamase, EC 3.5.3.8
   H+ + H2O + N-Formimidoyl-L-glutamate → L-Glutamate + Formamide  (cytosol)
   Genes: WP_090553602.1

10. 1-(5-phosphoribosyl)-5-[(5-phosphoribosylamino)methylideneamino)imidazole-4-carboxamide isomerase, EC 5.3.1.16
   1-(5-Phosphoribosyl)-5-[(5-phosphoribosylamino)methylideneamino]imidazole-4-carboxamide ⇌ 5-[(5-phospho-1-deoxyribulos-1-ylamino)methylideneamino]-1-(5-phosphoribosyl)imidazole-4-carboxamide  (cytosol)
   Genes: WP_090548794.1

11. Imidazole-glycerol-3-phosphate synthase, EC 4.1.3.-
   L-Glutamine + 5-[(5-phospho-1-deoxyribulos-1-ylamino)methylideneamino]-1-(5-phosphoribosyl)imidazole-4-carboxamide → 5-Amino-1-(5-Phospho-D-ribosyl)imidazole-4-carboxamide + D-erythro-1-(Imidazol-4-yl)glycerol 3-phosphate + L-Glutamate + H+  (cytosol)
   Genes: WP_090548797.1

12. Imidazoleglycerol-phosphate dehydratase, EC 4.2.1.19
   D-erythro-1-(Imidazol-4-yl)glycerol 3-phosphate → H2O + 3-(Imidazol-4-yl)-2-oxopropyl phosphate  (cytosol)
   Genes: WP_090548791.1

13. Phosphoribosylpyrophosphate synthetase, EC 2.7.6.1
   ATP + Alpha-D-Ribose 5-phosphate ⇌ AMP + H+ + 5-Phospho-alpha-D-ribose 1-diphosphate  (cytosol)
   Genes: WP_090548662.1

14. ATP phosphoribosyltransferase, EC 2.4.2.17
   ATP + 5-Phospho-alpha-D-ribose 1-diphosphate → Diphosphate + 1-(5-Phosphoribosyl)-ATP  (cytosol)
   Genes: WP_090548785.1

15. Phosphoribosyl-ATP pyrophosphatase, EC 3.6.1.31
   H2O + 1-(5-Phosphoribosyl)-ATP → H+ + Diphosphate + 1-(5-Phosphoribosyl)-AMP  (cytosol)
   Genes: WP_090551477.1

Subsystem: Histidine metabolism